Organism: Celeribacter halophilus. Proteins placed by automatic annotation (unreviewed entries).

Sub-pathway: 3-deoxy-D-manno-octulosonate from D-ribulose 5-phosphate
Step 2 of 3: 3-deoxy-8-phosphooctulonate synthase (EC 2.5.1.55). Genes: kdsA (SAMN04488138_108137, A0A1I3TLD3)
  D-arabinose 5-phosphate + phosphoenolpyruvate + H2O = 3-deoxy-alpha-D-manno-2-octulosonate-8-phosphate + phosphate [RHEA:14053]

Pathway: 3-deoxy-D-manno-octulosonate biosynthesis (carbohydrate biosynthesis) in Celeribacter halophilus.
